Target: Ccdc25
Organism: Mus musculus (translated from human by orthology)
Evidence: text mining, prediction, high-throughput screens or automatic expansion of pathway diagrams; not curated as such by hand
Identifier: Q78PG9
Protein name: Coiled-coil domain-containing protein 25

Text-mined or predicted regulation:
- Transcription factors without a cited paper, each regulates transcription of Ccdc25: Cebpa, Ctcf, Foxa1, Gata2, Tfap2c [PAZAR, DoRothEA confidence D]; Gata3 [JASPAR, PAZAR, DoRothEA confidence C]; Hnf4a [HOCOMOCO, JASPAR, PAZAR, DoRothEA confidence C]